A KEGG organism pathway
Organism: Intrasporangium calvum (Prokaryotes > Bacteria > Actinomycetota > Intrasporangium)
Projected from a reference pathway through KEGG orthologs, so not all of it need apply to this organism.

Reaction sequence 1
(1) D-Glucose 1-phosphate => dTDP-glucose. dTTP + D-Glucose 1-phosphate <=> Diphosphate + dTDP-glucose (R02328, EC 2.7.7.24). Catalysed by glucose-1-phosphate thymidylyltransferase: Intca_1174.
(2) dTDP-glucose => dTDP-4-oxo-6-deoxy-D-glucose. dTDP-glucose <=> dTDP-4-oxo-6-deoxy-D-glucose + H2O (R06513, EC 4.2.1.46). Catalysed by dTDP-glucose 4,6-dehydratase: Intca_1169.
(3) dTDP-4-oxo-6-deoxy-D-glucose <=> dTDP-4-dehydro-beta-L-rhamnose (R06514, EC 5.1.3.13). Catalysed by dTDP-4-dehydrorhamnose 3,5-epimerase: Intca_1175.
(4) dTDP-4-dehydro-beta-L-rhamnose => dTDP-L-rhamnose. dTDP-L-rhamnose + NADP+ <=> dTDP-4-dehydro-beta-L-rhamnose + NADPH + H+ (R02777, EC 1.1.1.133). Catalysed by dTDP-4-dehydrorhamnose reductase: Intca_1168.

Reaction sequence 2
(1) UDP-N-acetyl-alpha-D-glucosamine <=> UDP-N-acetyl-D-mannosamine (R00420, EC 5.1.3.14). Catalysed by UDP-N-acetylglucosamine 2-epimerase (non-hydrolysing): Intca_3295.
(2) UDP-N-acetyl-D-mannosamine => UDP-N-acetyl-D-mannosaminouronate. UDP-N-acetyl-D-mannosamine + 2 NAD+ + H2O <=> UDP-N-acetyl-D-mannosaminouronate + 2 NADH + 2 H+ (R03317, EC 1.1.1.336). Catalysed by UDP-N-acetyl-D-mannosaminuronic acid dehydrogenase: Intca_3294.

Reaction sequence 3 (genes listed for only part of it)
(1) UDP-N-acetyl-alpha-D-glucosamine => UDP-N-acetyl-2-amino-2-deoxy-D-glucuronate. UDP-N-acetyl-alpha-D-glucosamine + 2 NAD+ + H2O <=> UDP-N-acetyl-2-amino-2-deoxy-D-glucuronate + 2 NADH + 2 H+ (R00421, EC 1.1.1.136). Catalysed by UDP-N-acetyl-D-glucosamine/UDP-N-acetyl-D-galactosamine dehydrogenase: Intca_2644; UDP-N-acetyl-D-glucosamine dehydrogenase: Intca_3290.
(2) UDP-N-acetyl-2-amino-2-deoxy-D-glucuronate <=> UDP-N-acetyl-D-galactosaminuronic acid. Reaction R08706. No gene is listed for this step.
(3) From the substrate of step 1: UDP-N-acetyl-alpha-D-glucosamine => UDP-N-acetyl-D-galactosamine. Reaction R00418. No gene is listed for this step.
(4) UDP-N-acetyl-D-galactosamine => UDP-N-acetyl-D-galactosaminuronic acid. UDP-N-acetyl-D-galactosamine + 2 NAD+ + H2O <=> UDP-N-acetyl-D-galactosaminuronic acid + 2 NADH + 2 H+ (R06894, EC 1.1.1.-). Catalysed by UDP-N-acetyl-D-glucosamine/UDP-N-acetyl-D-galactosamine dehydrogenase: Intca_2644.

Further reactions
- UDP-N-acetyl-alpha-D-glucosamine => UDP-2-acetamido-2,6-dideoxy-beta-L-arabino-hexos-4-ulose. UDP-N-acetyl-alpha-D-glucosamine <=> UDP-2-acetamido-2,6-dideoxy-beta-L-arabino-hexos-4-ulose + H2O (R09697, EC 4.2.1.115). Catalysed by UDP-N-acetylglucosamine 4,6-dehydratase: Intca_2637.
- UDP-glucose => UDP-glucuronate. UDP-glucose + H2O + 2 NAD+ <=> UDP-glucuronate + 2 NADH + 2 H+ (R00286, EC 1.1.1.22). Catalysed by UDPglucose 6-dehydrogenase: Intca_1205.
- dTDP-4-oxo-6-deoxy-D-glucose => dTDP-4-amino-4,6-dideoxy-D-galactose. dTDP-4-amino-4,6-dideoxy-D-galactose + 2-Oxoglutarate <=> dTDP-4-oxo-6-deoxy-D-glucose + L-Glutamate (R04438, EC 2.6.1.59). Catalysed by dTDP-4-amino-4,6-dideoxygalactose transaminase: Intca_0495.
- D-Mannose 1-phosphate <=> GDP-mannose. GTP + D-Mannose 1-phosphate <=> Diphosphate + GDP-mannose (R00885, EC 2.7.7.13). Catalysed by mannose-1-phosphate guanylyltransferase: mannose-1-phosphate (Intca_1206).
- D-Glucose 1-phosphate <=> UDP-glucose. UTP + D-Glucose 1-phosphate <=> Diphosphate + UDP-glucose (R00289, EC 2.7.7.9). Catalysed by UTP--glucose-1-phosphate uridylyltransferase: Intca_0891.
- N-Acetyl-alpha-D-glucosamine 1-phosphate => UDP-N-acetyl-alpha-D-glucosamine. UTP + N-Acetyl-alpha-D-glucosamine 1-phosphate <=> Diphosphate + UDP-N-acetyl-alpha-D-glucosamine (R00416, EC 2.7.7.23). Catalysed by bifunctional UDP-N-acetylglucosamine pyrophosphorylase / glucosamine-1-phosphate N-acetyltransferase: glucosamine-1-phosphate (Intca_0922).

Other genes on the map
- Intca_2623: NAD-dependent epimerase/dehydratase [K01784; EC 5.1.3.2]
- Intca_0215: UDP-galactose 4-epimerase [K01784; EC 5.1.3.2]
- Intca_0650: NAD-dependent epimerase/dehydratase [K01784; EC 5.1.3.2]
- Intca_2936: mannose-6-phosphate isomerase, type 2 [K01809; EC 5.3.1.8]
- Intca_1224: phosphoglucomutase/phosphomannomutase alpha/beta/alpha domain I [K01840; EC 5.4.2.8]
- Intca_2514: phosphomannomutase [K01840; EC 5.4.2.8]

Compounds on the reference map, across all species
UDP-glucose; UDP-N-acetyl-alpha-D-glucosamine; UDP-alpha-D-galactose; D-Fructose 6-phosphate; GDP-mannose; D-Glucose 1-phosphate; CMP-N-acetylneuraminate; UDP-glucuronate; UDP-N-acetyl-D-galactosamine; N-Acetylneuraminate; D-Mannose 6-phosphate; GDP-L-fucose; CDP-glucose; UDP-D-galacturonate; D-Mannose 1-phosphate; N-Acetyl-D-mannosamine; dTDP-4-dehydro-beta-L-rhamnose; dTDP-glucose; UDP-N-acetyl-D-mannosamine; CDP-4-dehydro-6-deoxy-D-glucose; GDP-4-dehydro-6-deoxy-D-mannose; CDP-abequose; UDP-L-iduronate; GDP-6-deoxy-D-talose; GDP-6-deoxy-D-mannose; dTDP-6-deoxy-beta-L-talose; dTDP-L-rhamnose; CDP-3,6-dideoxy-D-glucose; CDP-3,6-dideoxy-D-mannose; UDP-alpha-D-galactofuranose; dTDP-4-amino-4,6-dideoxy-D-glucose; CDP-4-dehydro-3,6-dideoxy-D-glucose; dTDP-4-amino-4,6-dideoxy-D-galactose; N-Acetyl-alpha-D-glucosamine 1-phosphate; UDP-N-acetyl-2-amino-2-deoxy-D-glucuronate; UDP-2-acetamido-4-dehydro-2,6-dideoxyglucose; UDP-2-acetamido-4-amino-2,4,6-trideoxy-alpha-D-glucose; dTDP-4-acetamido-4,6-dideoxy-D-glucose; UDP-N-acetyl-D-mannosaminouronate; dTDP-D-fucose; dTDP-4-oxo-6-deoxy-D-glucose; dTDP-3-oxo-6-deoxy-D-glucose; dTDP-3-amino-3,6-dideoxy-D-glucose; UDP-N-acetyl-D-galactosaminuronic acid; CDP-4-dehydro-3,6-dideoxy-D-glucose epimer; CDP-ascarylose; UDP-2,3-diacetamido-2,3-dideoxy-alpha-D-glucuronate; UDP-2,3-diacetamido-2,3-dideoxy-alpha-D-mannuronate; UDP-2-acetamido-2,6-dideoxy-beta-L-arabino-hexos-4-ulose; dTDP-3-amino-3,6-dideoxy-alpha-D-galactopyranose; dTDP-3-dehydro-6-deoxy-alpha-D-galactopyranose; UDP-4-amino-4,6-dideoxy-N-acetyl-beta-L-altrosamine; UDP-2,4-bis(acetamido)-2,4,6-trideoxy-beta-L-altropyranose; 2,4-Bis(acetamido)-2,4,6-trideoxy-beta-L-altropyranose; Pseudaminic acid; CMP-pseudaminic acid; dTDP-3-acetamido-3,6-dideoxy-alpha-D-galactopyranose; UDP-2-acetamido-3-amino-2,3-dideoxy-alpha-D-glucuronate; UDP-2-acetamido-2-deoxy-alpha-D-ribo-hex-3-uluronate; dTDP-4-acetamido-4,6-dideoxy-alpha-D-galactose; GDP-4-dehydro-3,6-dideoxy-alpha-D-mannose; GDP-beta-L-colitose; GDP-4-amino-4,6-dideoxy-alpha-D-mannose; GDP-4-acetamido-4,6-dideoxy-alpha-D-mannose; dTDP-alpha-D-fucofuranose; UDP-2-acetamido-2,6-dideoxy-beta-L-talose; UDP-2-acetamido-2,6-dideoxy-beta-L-lyxo-4-hexulose; UDP-N-acetyl-beta-L-fucosamine; UDP-2-acetamido-2-deoxy-alpha-D-galacturonamide; UDP-2,3-dideoxy-2-acetamido-3-acetamidino-alpha-D-mannuronic acid; UDP-2-acetamido-4-(D-alanylamino)-2,4,6-trideoxy-alpha-D-glucopyranose; UDP-2-acetamido-4-(D-alanylamino)-2,4,6-trideoxy-alpha-D-mannopyranose; 2-Acetamido-4-(D-alanylamino)-2,4,6-trideoxy-D-mannopyranose; 5-N-Acetyl-7-N-(D-alanyl)-legionaminic acid; CMP-5-N-acetyl-7-N-(D-alanyl)-legionaminic acid; UDP-2,4-diacetamido-2,4,6-trideoxy-beta-L-idose; UDP-2,4-diacetamido-2,4,6-trideoxy-beta-L-gulose; 2,4-Diacetamido-2,4,6-trideoxy-beta-L-gulose; 5,7-Diacetamido-3,5,7,9-tetradeoxy-L-glycero-D-galacto-non-2-ulosonic acid; CMP-5,7-diacetamido-3,5,7,9-tetradeoxy-L-glycero-D-galacto-non-2-ulosonic acid; dTDP-3-acetamido-3,6-dideoxy-alpha-D-glucose; UDP-2-acetamido-2,6-dideoxy-beta-L-mannose; UDP-2-acetamido-2,6-dideoxy-beta-L-glucose; UDP-2-acetamido-2,6-dideoxy-alpha-D-galactose; UDP-2-acetamido-2,6-dideoxy-alpha-D-glucose; UDP-2,6-dideoxy-2-acetamidino-beta-L-galactose; UDP-4-amino-4,6-dideoxy-N-acetyl-beta-L-idosamine; GDP-N-formyl-alpha-D-perosamine; UDP-2-acetamido-4-amino-2,4,6-trideoxy-D-galactose; UDP-2-acetamido-2-deoxy-L-altruronic acid

The pathway described above: O-Antigen nucleotide sugar biosynthesis - Intrasporangium calvum
KEGG pathway ica00541
Class: Metabolism > Glycan biosynthesis and metabolism

The O-antigen is a repetitive glycan polymer with a repeat unit of two to six sugar residues, and comprises the outermost and immunogenic domain of the lipopolysaccharide (map00540). Most of the sugar residues are derived from nucleotide sugars and the genes for their biosynthesis seem to be well conserved among Gram-negative bacterial species. They include UDP-sugars synthesized from Glc-1P via UDP-Glc or from GlcNAc-1P via UDP-GlcNAc, GDP-sugars synthesized from Fru-6P via GDP-Man, and dTDP-sugars and CDP-sugars synthesized from Glc-1P via dTDP-Glc and CDP-Glc, respectively. CMP-sugars are also synthesized from UDP-GlcNAc. The O-antigen nucleotide sugar biosynthesis genes often form gene clusters with glycosyltransferase genes and other processing genes such as for translocation and polymerization.

Modules complete in this genome
- dTDP-L-Rha biosynthesis, Glc-1P => dTDP-L-Rha (M00793)
- UDP-ManNAcA biosynthesis, UDP-GlcNAc => UDP-ManNAcA (M01014)

Related pathways
- Amino sugar and nucleotide sugar metabolism
